EMBL GEMs Novosphingobium malaysiense MUSC 273: Tyrosine, Tryptophan, and Phenylalanine Metabolism
Organism: Novosphingobium malaysiense MUSC 273
21 reactions and 22 genes.
The model file names no subsystems; reactions are grouped by the subsystem or pathway that their identifiers have in BiGG, VMH, KEGG or MetaCyc, so a group may be only a fragment of its pathway.

1. 3-deoxy-D-arabino-heptulosonate 7-phosphate synthetase, EC 2.5.1.54
   D-Erythrose 4-phosphate + H2O + Phosphoenolpyruvate -> 2-Dehydro-3-deoxy-D-arabino-heptonate 7-phosphate + Phosphate  (cytosol)
   Genes: WP_039278178.1

2. 3-dehydroquinate synthase, EC 4.2.3.4
   2-Dehydro-3-deoxy-D-arabino-heptonate 7-phosphate -> 3-Dehydroquinate + Phosphate  (cytosol)
   Genes: WP_039283557.1 or WP_039283560.1

3. 3-dehydroquinate dehydratase, irreversible, EC 4.2.1.10
   3-Dehydroquinate -> 3-Dehydroshikimate + H2O  (cytosol)
   Genes: WP_039283121.1 or WP_039284608.1

4. Shikimate dehydrogenase, EC 1.1.1.282
   3-Dehydroshikimate + H+ + NADPH <-> NADP+ + Shikimate  (cytosol)
   Genes: WP_039289690.1

5. Shikimate kinase, EC 2.7.1.71
   ATP + Shikimate -> ADP + H+ + Shikimate 5-phosphate  (cytosol)
   Genes: WP_039283557.1

6. 3-phosphoshikimate 1-carboxyvinyltransferase, EC 2.5.1.19
   Phosphoenolpyruvate + Shikimate 5-phosphate <-> 5-O-(1-Carboxyvinyl)-3-phosphoshikimate + Phosphate  (cytosol)
   Genes: WP_039285032.1

7. Chorismate synthase, EC 4.2.3.5
   5-O-(1-Carboxyvinyl)-3-phosphoshikimate -> Chorismate + Phosphate  (cytosol)
   Genes: WP_039280913.1

8. Anthranilate synthase, EC 4.1.3.27
   Chorismate + L-Glutamine -> Anthranilate + L-Glutamate + H+ + Pyruvate  (cytosol)
   Genes: WP_039284041.1 and WP_039284048.1

9. Anthranilate phosphoribosyltransferase, EC 2.4.2.18
   Anthranilate + 5-Phospho-alpha-D-ribose 1-diphosphate -> Diphosphate + N-(5-Phospho-D-ribosyl)anthranilate  (cytosol)
   Genes: WP_039284051.1

10. Phosphoribosylanthranilate isomerase (irreversible), EC 5.3.1.24
   N-(5-Phospho-D-ribosyl)anthranilate -> 1-(2-Carboxyphenylamino)-1-deoxy-D-ribulose 5-phosphate  (cytosol)
   Genes: WP_039282324.1

11. Indole-3-glycerol-phosphate synthase, EC 4.1.1.48
   1-(2-Carboxyphenylamino)-1-deoxy-D-ribulose 5-phosphate + H+ -> C'-(3-Indolyl)-glycerol 3-phosphate + CO2 + H2O  (cytosol)
   Genes: WP_039284054.1

12. Tryptophan synthase (indoleglycerol phosphate), EC 4.2.1.20
   C'-(3-Indolyl)-glycerol 3-phosphate + L-Serine -> Glyceraldehyde 3-phosphate + H2O + L-Tryptophan  (cytosol)
   Genes: WP_039282320.1 and WP_039282322.1

13. Tryptophan synthase (indoleglycerol phosphate), EC 4.2.1.20
   C'-(3-Indolyl)-glycerol 3-phosphate -> Glyceraldehyde 3-phosphate + Indole  (cytosol)
   Genes: WP_039282320.1

14. Tryptophan synthase (indole), EC 4.2.1.20
   Indole + L-Serine -> H2O + L-Tryptophan  (cytosol)
   Genes: WP_039282322.1

15. Phenylalanine transaminase, EC 2.6.1.9
   2-Oxoglutarate + L-Phenylalanine <-> L-Glutamate + Phenylpyruvate  (cytosol)
   Genes: WP_039278682.1 or WP_039279280.1 or WP_039280761.1 or WP_039286943.1

16. Tyrosine transaminase, EC 2.6.1.1, 2.6.1.5, 2.6.1.57
   2-Oxoglutarate + L-Tyrosine <-> 3-(4-Hydroxyphenyl)pyruvate + L-Glutamate  (cytosol)
   Genes: WP_039278682.1 or WP_039279280.1 or WP_039280761.1 or WP_039286943.1

17. Indolepyruvate ferredoxin oxidoreductase (phenylpyvurate)
   CoA + Phenylpyruvate + Ferredoxin (oxidized form 4:2) <-> CO2 + H+ + Phenylacetyl-CoA + Ferredoxin (reduced form 4:2)  (cytosol)

18. Chorismate mutase, EC 5.4.99.5
   Chorismate -> Prephenate  (cytosol)
   Genes: WP_039284576.1

19. Prephenate dehydrogenase, EC 1.3.1.12
   NAD+ + Prephenate -> 3-(4-Hydroxyphenyl)pyruvate + CO2 + NADH  (cytosol)
   Genes: WP_039279278.1 or WP_039284576.1 or WP_039285032.1

20. Prephenate dehydratase, EC 4.2.1.91
   H+ + Prephenate -> CO2 + H2O + Phenylpyruvate  (cytosol)
   Genes: WP_039288580.1

21. Indole 3 pyruvate decarboxylase, EC 4.1.1.74
   H+ + Indolepyruvate <-> CO2 + Indole 3 acetaldehyde  (cytosol)